Amino sugar and nucleotide sugar metabolism in Nocardia exalbida NBRC 100660
Subsystem of 1206729.4 (emmamglass/ProbioticsAndWomensHealth), a genome-scale metabolic model of Nocardia exalbida NBRC 100660. It holds 15 reactions and 21 genes.
The model file names no subsystems; reactions are grouped by the subsystem or pathway that their identifiers have in BiGG, VMH, KEGG or MetaCyc, so a group may be only a fragment of its pathway.
The model names genes by KEGG entries, such as aak:AA2016_0161. These are probably homologs, not this organism's own genes.

- Chitobiose + H2O <-> 2 N-Acetyl-beta-D-glucosamine in the cytosol. chitobiose N-acetylglucosaminohydrolase (EC 3.2.1.52), encoded by aak:AA2016_0161 or huw:FPZ11_15510 or rmr:Rmar_0925 or sru:SRU_0372 or noz:DMB37_19660 or rmg:Rhom172_1941 or rbar:AWN76_000305.
- Undecaprenylphosphate + UDP-L-Ara4FN + H+ <-> Undecaprenyl phosphate alpha-L-Ara4FN + UDP in the cytosol. Udp-4-Deoxy-4-Formamido-L-Arabinose:Undecaprenyl-Phosphate 4-Deoxy-4-Formamido-L-Arabinosyltransferase (EC 2.4.2.-, 2.7.8.30), encoded by nfr:ERS450000_02127.
- CDP-4-dehydro-3,6-dideoxy-D-glucose + H2O + NAD <-> CDP-4-dehydro-6-deoxy-D-glucose + NADH + H+ in the cytosol. CDP-4-dehydro-3,6-dideoxy-D-glucose:NAD+ 3-oxydoreductase (EC 1.17.1.1), encoded by acu:Atc_1922 or afj:AFERRID_21030.
- H2O + NADP + CDP-4-dehydro-3,6-dideoxy-D-glucose <-> NADPH + H+ + CDP-4-dehydro-6-deoxy-D-glucose in the cytosol. CDP-4-dehydro-3,6-dideoxy-D-glucose:NADP+ 3-oxydoreductase (EC 1.17.1.1), encoded by acu:Atc_1922 or afj:AFERRID_21030.
- UDP-L-arabinose <-> UDP-xylose in the cytosol. Udp-D-Xylose 4-Epimerase (EC 5.1.3.5), encoded by nod:FOH10_06265.
- UDP-L-Ara4O + L-Glutamate <-> UDP-L-Ara4N + 2-Oxoglutarate in the cytosol. rxn07474 (EC 2.6.1.87, 2.6.1.92), encoded by dol:Dole_2465 or ntp:CRH09_29370.
- NADP + UDP-MurNAc <-> NADPH + H+ + UDP-N-acetylglucosamine enolpyruvate in the cytosol. UDP-N-acetylmuramate:NADP+ oxidoreductase (EC 1.1.1.158, 1.3.1.98), encoded by noz:DMB37_17780.
- UDP-MurNAc + NAD <-> NADH + H+ + UDP-N-acetylglucosamine enolpyruvate in the cytosol. UDP-N-acetylmuramate:NADP+ oxidoreductase (EC 1.1.1.158, 1.3.1.98), encoded by noz:DMB37_17780.
- N-Acetyl-D-glucosamine 6-phosphate + H2O <-> Acetate + D-Glucosamine phosphate in the cytosol. N-Acetyl-D-glucosamine-6-phosphate amidohydrolase (EC 3.5.1.25), encoded by noz:DMB37_18155.
- D-Glucosamine phosphate <-> D-Glucosamine1-phosphate in the cytosol. Phosphoglucosamine Mutase (EC 5.4.2.10), encoded by nah:F5544_05780.
- Acetyl-CoA + D-Glucosamine1-phosphate -> CoA + H+ + N-Acetyl-D-glucosamine1-phosphate in the cytosol. Glucosamine-1-Phosphate N-Acetyltransferase (EC 2.3.1.157), encoded by noz:DMB37_15905.
- N-Acetyl-D-glucosamine1-phosphate + UTP <-> PPi + UDP-N-acetylglucosamine in the cytosol. Udp-N-Acetylglucosamine Diphosphorylase (EC 2.7.7.23), encoded by noz:DMB37_15905.
- UDP-N-acetylglucosamine + H2O + 2 NAD <-> UDP-N-acetyl-D-glucosaminouronate + 2 NADH + 3 H+ in the cytosol. UDP-N-acetyl-D-glucosamine:NAD+ 6-oxidoreductase (EC 1.1.1.136), encoded by nah:F5544_32045.
- Phosphoenolpyruvate + UDP-N-acetylglucosamine -> UDP-N-acetylglucosamine enolpyruvate + Phosphate in the cytosol. Phosphoenolpyruvate:Udp-N-Acetyl-D-Glucosamine 1-Carboxyvinyl-Transferase (EC 2.5.1.7), encoded by pbo:PACID_16910 or cceu:CBR64_13815 or noz:DMB37_27205.
- UDP-N-acetylglucosamine <-> UDP-N-acetyl-D-mannosamine in the cytosol. UDP-N-acetyl-D-glucosamine 2-epimerase (EC 5.1.3.14), no gene assigned.